Organism: Coprobacillus cateniformis. Proteins placed by automatic annotation (unreviewed entries).

Sub-pathway: malonyl-CoA from acetyl-CoA
Step 1 of 1: biotin carboxylase (EC 6.3.4.14). Genes: HMPREF9488_01176 (E7G8T8)
  N(6)-biotinyl-L-lysyl-[protein] + hydrogencarbonate + ATP = N(6)-carboxybiotinyl-L-lysyl-[protein] + ADP + phosphate + H(+) [RHEA:13501]
Step 1 of 1: acetyl-CoA carboxytransferase (EC 2.1.3.15). Genes: accD (HMPREF9488_01177, E7G8T9), accA (HMPREF9488_01178, E7G8U0)
  N(6)-carboxybiotinyl-L-lysyl-[protein] + acetyl-CoA = N(6)-biotinyl-L-lysyl-[protein] + malonyl-CoA [RHEA:54728]

Pathway: malonyl-CoA biosynthesis (lipid metabolism) in Coprobacillus cateniformis.
